KDO(2)-lipid A biosynthesis in Nitrococcus mobilis Nb-231

Class: Glycolipid biosynthesis. Proteins placed by automatic annotation (unreviewed entries).

Sub-pathway: KDO(2)-lipid A from CMP-3-deoxy-D-manno-octulosonate and lipid IV(A)
Step 3 of 4: Kdo2-lipid IVA acyltransferase (EC 2.3.1.241). Genes: lpxL (NB231_13901, A4BV06)
  an alpha-Kdo-(2->4)-alpha-Kdo-(2->6)-lipid IVA + a fatty acyl-[ACP] = an alpha-Kdo-(2->4)-alpha-Kdo-(2->6)-(acyl)-lipid IVA + holo-[ACP] [RHEA:69396]

Not placed at a step:
Other members. Genes: acpP (NB231_17108, A4BMM2)
